Ribosome - Telopea speciosissima (New South Wales waratah)
KEGG pathway tss03010
Organism: Telopea speciosissima (New South Wales waratah) (Eukaryotes > Plants > Eudicots > Protea family)
Derived from the reference map by orthology, which does not show that the pathway is active here.
Class: Genetic Information Processing > Translation

Genes:
122641187: 18S ribosomal RNA [K01979]
122647353: 18S ribosomal RNA [K01979]
122647407: 18S ribosomal RNA [K01979]
122647408: 18S ribosomal RNA [K01979]
122647409: 18S ribosomal RNA [K01979]
122647410: 18S ribosomal RNA [K01979]
122647411: 18S ribosomal RNA [K01979]
122647474: 18S ribosomal RNA [K01979]
122647573: 18S ribosomal RNA [K01979]
122647770: 18S ribosomal RNA [K01979]
122648156: 18S ribosomal RNA [K01979]
122648236: 18S ribosomal RNA [K01979]
122648237: 18S ribosomal RNA [K01979]
122648238: 18S ribosomal RNA [K01979]
122666445: 18S ribosomal RNA [K01979]
122666447: 18S ribosomal RNA [K01979]
122666448: 18S ribosomal RNA [K01979]
122666449: 18S ribosomal RNA [K01979]
122641189: 28S ribosomal RNA [K01982]
122641190: 28S ribosomal RNA [K01982]
122646924: 28S ribosomal RNA [K01982]
122646926: 28S ribosomal RNA [K01982]
122646927: 28S ribosomal RNA [K01982]
122647413: 28S ribosomal RNA [K01982]
122647414: 28S ribosomal RNA [K01982]
122647417: 28S ribosomal RNA [K01982]
122647418: 28S ribosomal RNA [K01982]
122647419: 28S ribosomal RNA [K01982]
122647420: 28S ribosomal RNA [K01982]
122647421: 28S ribosomal RNA [K01982]
122647422: 28S ribosomal RNA [K01982]
122647423: 28S ribosomal RNA [K01982]
122647424: 28S ribosomal RNA [K01982]
122647567: 28S ribosomal RNA [K01982]
122647568: 28S ribosomal RNA [K01982]
122647569: 28S ribosomal RNA [K01982]
122647614: 28S ribosomal RNA [K01982]
122647725: 28S ribosomal RNA [K01982]
122647768: 28S ribosomal RNA [K01982]
122647771: 28S ribosomal RNA [K01982]
122647866: 28S ribosomal RNA [K01982]
122647932: 28S ribosomal RNA [K01982]
122648154: 28S ribosomal RNA [K01982]
122648157: 28S ribosomal RNA [K01982]
122648232: 28S ribosomal RNA [K01982]
122648239: 28S ribosomal RNA [K01982]
122648240: 28S ribosomal RNA [K01982]
122653342: 28S ribosomal RNA [K01982]
122653343: 28S ribosomal RNA [K01982]
122660625: 28S ribosomal RNA [K01982]
122660626: 28S ribosomal RNA [K01982]
122660627: 28S ribosomal RNA [K01982]
122660628: 28S ribosomal RNA [K01982]
122663485: 28S ribosomal RNA [K01982]
122666452: 28S ribosomal RNA [K01982]
122666453: 28S ribosomal RNA [K01982]
122666454: 28S ribosomal RNA [K01982]
122666455: 28S ribosomal RNA [K01982]
122638412: 5S ribosomal RNA [K01981]
122644276: 5S ribosomal RNA [K01981]
122644283: 5S ribosomal RNA [K01981]
122644294: 5S ribosomal RNA [K01981]
122644306: 5S ribosomal RNA [K01981]
122644318: 5S ribosomal RNA [K01981]
122644330: 5S ribosomal RNA [K01981]
122644335: 5S ribosomal RNA [K01981]
122644336: 5S ribosomal RNA [K01981]
122644337: 5S ribosomal RNA [K01981]
122644343: 5S ribosomal RNA [K01981]
122644355: 5S ribosomal RNA [K01981]
122644362: 5S ribosomal RNA [K01981]
122644368: 5S ribosomal RNA [K01981]
122644379: 5S ribosomal RNA [K01981]
122644390: 5S ribosomal RNA [K01981]
122644402: 5S ribosomal RNA [K01981]
122644414: 5S ribosomal RNA [K01981]
122644425: 5S ribosomal RNA [K01981]
122644435: 5S ribosomal RNA [K01981]
122644447: 5S ribosomal RNA [K01981]
122644453: 5S ribosomal RNA [K01981]
122644454: 5S ribosomal RNA [K01981]
122644455: 5S ribosomal RNA [K01981]
122644456: 5S ribosomal RNA [K01981]
122644457: 5S ribosomal RNA [K01981]
122644458: 5S ribosomal RNA [K01981]
122644459: 5S ribosomal RNA [K01981]
122644460: 5S ribosomal RNA [K01981]
122644461: 5S ribosomal RNA [K01981]
122644464: 5S ribosomal RNA [K01981]
122644465: 5S ribosomal RNA [K01981]
122644466: 5S ribosomal RNA [K01981]
122644468: 5S ribosomal RNA [K01981]
122644469: 5S ribosomal RNA [K01981]
122644470: 5S ribosomal RNA [K01981]
122644471: 5S ribosomal RNA [K01981]
122644472: 5S ribosomal RNA [K01981]
122644473: 5S ribosomal RNA [K01981]
122644474: 5S ribosomal RNA [K01981]
122644475: 5S ribosomal RNA [K01981]
122644476: 5S ribosomal RNA [K01981]
122644477: 5S ribosomal RNA [K01981]
122644478: 5S ribosomal RNA [K01981]
122644479: 5S ribosomal RNA [K01981]
122644480: 5S ribosomal RNA [K01981]
122644481: 5S ribosomal RNA [K01981]
122644482: 5S ribosomal RNA [K01981]
122644484: 5S ribosomal RNA [K01981]
122648235: 5S ribosomal RNA [K01981]
122648241: 5S ribosomal RNA [K01981]
122670156: 5S ribosomal RNA [K01981]
122641175: 5.8S ribosomal RNA [K01986]
122641186: 5.8S ribosomal RNA [K01986]
122641188: 5.8S ribosomal RNA [K01986]
122641209: 5.8S ribosomal RNA [K01986]
122641221: 5.8S ribosomal RNA [K01986]
122641233: 5.8S ribosomal RNA [K01986]
122646912: 5.8S ribosomal RNA [K01986]
122646936: 5.8S ribosomal RNA [K01986]
122646948: 5.8S ribosomal RNA [K01986]
122646960: 5.8S ribosomal RNA [K01986]
122647198: 5.8S ribosomal RNA [K01986]
122647348: 5.8S ribosomal RNA [K01986]
122647350: 5.8S ribosomal RNA [K01986]
122647402: 5.8S ribosomal RNA [K01986]
122647403: 5.8S ribosomal RNA [K01986]
122647404: 5.8S ribosomal RNA [K01986]
122647405: 5.8S ribosomal RNA [K01986]
122647412: 5.8S ribosomal RNA [K01986]
122647416: 5.8S ribosomal RNA [K01986]
122647425: 5.8S ribosomal RNA [K01986]
122647427: 5.8S ribosomal RNA [K01986]
122647566: 5.8S ribosomal RNA [K01986]
122647571: 5.8S ribosomal RNA [K01986]
122647572: 5.8S ribosomal RNA [K01986]
122647613: 5.8S ribosomal RNA [K01986]
122647723: 5.8S ribosomal RNA [K01986]
122647767: 5.8S ribosomal RNA [K01986]
122647769: 5.8S ribosomal RNA [K01986]
122647865: 5.8S ribosomal RNA [K01986]
122647931: 5.8S ribosomal RNA [K01986]
122648153: 5.8S ribosomal RNA [K01986]
122648231: 5.8S ribosomal RNA [K01986]
122648242: 5.8S ribosomal RNA [K01986]
122648243: 5.8S ribosomal RNA [K01986]
122648245: 5.8S ribosomal RNA [K01986]
122648409: 5.8S ribosomal RNA [K01986]
122649317: 5.8S ribosomal RNA [K01986]
122653349: 5.8S ribosomal RNA [K01986]
122653361: 5.8S ribosomal RNA [K01986]
122660604: 5.8S ribosomal RNA [K01986]
122660639: 5.8S ribosomal RNA [K01986]
122660651: 5.8S ribosomal RNA [K01986]
122660663: 5.8S ribosomal RNA [K01986]
122660674: 5.8S ribosomal RNA [K01986]
122666343: 5.8S ribosomal RNA [K01986]
122666354: 5.8S ribosomal RNA [K01986]
122666365: 5.8S ribosomal RNA [K01986]
122666376: 5.8S ribosomal RNA [K01986]
122666388: 5.8S ribosomal RNA [K01986]
122666399: 5.8S ribosomal RNA [K01986]
122666411: 5.8S ribosomal RNA [K01986]
122666423: 5.8S ribosomal RNA [K01986]
122666435: 5.8S ribosomal RNA [K01986]
122666446: 5.8S ribosomal RNA [K01986]
122666450: 5.8S ribosomal RNA [K01986]
122666451: 5.8S ribosomal RNA [K01986]
122666461: 5.8S ribosomal RNA [K01986]
122666472: 5.8S ribosomal RNA [K01986]
122666483: 5.8S ribosomal RNA [K01986]
122659170: 40S ribosomal protein SA-like [K02998]
122666548: 40S ribosomal protein SA-like [K02998]
122669415: 40S ribosomal protein SA-like [K02998]
122642686: 40S ribosomal protein S2-3-like [K02981]
122643952: 40S ribosomal protein S2-3-like [K02981]
122646459: 40S ribosomal protein S3-3 [K02985]
122656635: 40S ribosomal protein S3-3-like [K02985]
122669616: 40S ribosomal protein S3-3-like [K02985]
122642420: 40S ribosomal protein S3a [K02984]
122665740: 40S ribosomal protein S3a-like [K02984]
122665745: 40S ribosomal protein S3a-like [K02984]
122666028: 40S ribosomal protein S3a-like [K02984]
122662896: 40S ribosomal protein S4 [K02987]
122671427: 40S ribosomal protein S4-like [K02987]
122642698: 40S ribosomal protein S5-like [K02989]
122643112: 40S ribosomal protein S5 isoform X1 [K02989]
122662716: 40S ribosomal protein S5-like [K02989]
122640587: 40S ribosomal protein S6-like [K02991]
122648557: 40S ribosomal protein S6 [K02991]
122646640: 40S ribosomal protein S7 [K02993]
122659285: 40S ribosomal protein S7-like [K02993]
122663614: 40S ribosomal protein S7-like [K02993]
122671062: 40S ribosomal protein S7-like [K02993]
122639822: 40S ribosomal protein S8 [K02995]
122657714: 40S ribosomal protein S8 [K02995]
122667193: 40S ribosomal protein S8-like [K02995]
122656062: 40S ribosomal protein S9-2 [K02997]
122665074: 40S ribosomal protein S9-2-like [K02997]
122672753: 40S ribosomal protein S9-2-like isoform X1 [K02997]
122649052: 40S ribosomal protein S10-1-like [K02947]
122664890: 40S ribosomal protein S10-1 isoform X1 [K02947]
122644888: 40S ribosomal protein S11-1-like [K02949]
122649754: 40S ribosomal protein S11-2 [K02949]
122659289: 40S ribosomal protein S11-1-like [K02949]
122660570: 40S ribosomal protein S11 [K02949]
122663416: 40S ribosomal protein S11-like [K02949]
122669026: 40S ribosomal protein S11-2-like [K02949]
122646898: 40S ribosomal protein S12-like [K02951]
122652936: 40S ribosomal protein S12-like [K02951]
122649149: 40S ribosomal protein S13 [K02953]
122664107: 40S ribosomal protein S13 [K02953]
122639721: 40S ribosomal protein S14-3 [K02955]
122669634: 40S ribosomal protein S14 isoform X1 [K02955]
122669635: 40S ribosomal protein S14-like isoform X1 [K02955]
122644147: 40S ribosomal protein S15 [K02958]
122648826: 40S ribosomal protein S15 [K02958]
122643159: 40S ribosomal protein S15a-1 [K02957]
122651508: 40S ribosomal protein S15a-1-like [K02957]
122656366: 40S ribosomal protein S15a-5-like [K02957]
122667215: 40S ribosomal protein S15a-2-like [K02957]
122641476: 40S ribosomal protein S16-like [K02960]
122642619: 40S ribosomal protein S16-like [K02960]
122660375: 40S ribosomal protein S16-like [K02960]
122662390: 40S ribosomal protein S16 [K02960]
122646327: 40S ribosomal protein S17-like [K02962]
122660844: 40S ribosomal protein S17-like [K02962]
122662902: 40S ribosomal protein S17-like [K02962]
122671934: 40S ribosomal protein S17-like [K02962]
122648140: 40S ribosomal protein S18-like [K02964]
122652820: 40S ribosomal protein S18-like [K02964]
122667195: 40S ribosomal protein S18 [K02964]
122654314: 40S ribosomal protein S19-1-like [K02966]
122654315: 40S ribosomal protein S19-1-like [K02966]
122654433: 40S ribosomal protein S19 [K02966]
122649121: 40S ribosomal protein S20-2-like [K02969]
122658732: 40S ribosomal protein S20-1-like [K02969]
122663389: 40S ribosomal protein S20-2-like [K02969]
122664108: 40S ribosomal protein S20-2 [K02969]
122645447: 40S ribosomal protein S21-like [K02971]
122658867: 40S ribosomal protein S21 [K02971]
122670083: 40S ribosomal protein S21-2-like [K02971]
122648861: 40S ribosomal protein S23 [K02973]
122653241: 40S ribosomal protein S23 [K02973]
122666334: 40S ribosomal protein S24-1 [K02974]
122661092: 40S ribosomal protein S25-2 [K02975]
122665815: 40S ribosomal protein S25-like [K02975]
122639601: 40S ribosomal protein S26-3-like [K02976]
122641897: 40S ribosomal protein S26-1-like [K02976]
122644112: 40S ribosomal protein S26-1-like [K02976]
122649729: 40S ribosomal protein S26-2-like [K02976]
122659839: 40S ribosomal protein S26-1-like [K02976]
122663385: 40S ribosomal protein S26-1-like [K02976]
122667173: 40S ribosomal protein S26-1-like [K02976]
122671686: 40S ribosomal protein S26-1 [K02976]
122641992: 40S ribosomal protein S27-2 [K02978]
122655752: 40S ribosomal protein S27-2-like [K02978]
122671246: 40S ribosomal protein S27-2-like isoform X1 [K02978]
122638379: ubiquitin-40S ribosomal protein S27a-like [K02977]
122670890: ubiquitin-40S ribosomal protein S27a [K02977]
122672602: ubiquitin-40S ribosomal protein S27a [K02977]
122641970: 40S ribosomal protein S28-like [K02979]
122642881: 40S ribosomal protein S28 [K02979]
122642882: 40S ribosomal protein S28 [K02979]
122642883: 40S ribosomal protein S28-like [K02979]
122659677: 40S ribosomal protein S29 [K02980]
122662126: 40S ribosomal protein S29 [K02980]
122656378: 40S ribosomal protein S30-like [K02983]
122664868: 40S ribosomal protein S30 [K02983]
122667788: 40S ribosomal protein S30 [K02983]
122646164: guanine nucleotide-binding protein subunit beta-like protein
122649916: guanine nucleotide-binding protein subunit beta-like protein [K14753]
122657872: 30S ribosomal protein S1, chloroplastic-like [K02945]
122666000: protein PIGMENT DEFECTIVE 338, chloroplastic-like [K02945]
122667059: protein PIGMENT DEFECTIVE 338, chloroplastic-like isoform X1 [K02945]
122671303: 30S ribosomal protein S1, chloroplastic [K02945]
122647067: 30S ribosomal protein S2, chloroplastic [K02967]
122647041: ribosomal protein S3, mitochondrial [K02982]
122647140: ribosomal protein S3, mitochondrial [K02982]
122647053: LOW QUALITY PROTEIN: ribosomal protein S4, mitochondrial-like [K02986]
122647143: LOW QUALITY PROTEIN: ribosomal protein S4, mitochondrial-like [K02986]
122641005: 30S ribosomal protein S5, chloroplastic-like isoform X1 [K02988]
122654342: uncharacterized protein LOC122654342 [K02988]
122643755: 30S ribosomal protein S6 alpha, chloroplastic [K02990]
122655802: uncharacterized protein LOC122655802 [K02990]
122661799: 30S ribosomal protein S6-like [K02990]
122647082: ribosomal protein S7, mitochondrial [K02992]
122647083: ribosomal protein S7, mitochondrial [K02992]
122659680: 30S ribosomal protein S9, chloroplastic-like [K02996]
122662171: 30S ribosomal protein S9, chloroplastic-like [K02996]
122662193: 30S ribosomal protein S9, mitochondrial [K02996]
122639598: 30S ribosomal protein S10, chloroplastic [K02946]
122647068: probable ribosomal protein S11, mitochondrial [K02948]
122647538: 30S ribosomal protein S11, chloroplastic [K02948]
122647546: 30S ribosomal protein S11, chloroplastic-like [K02948]
122647696: 30S ribosomal protein S11, chloroplastic [K02948]
122647084: ribosomal protein S12, mitochondrial [K02950]
122647149: ribosomal protein S12, mitochondrial [K02950]
122656294: 30S ribosomal protein S13, chloroplastic [K02952]
122662078: 30S ribosomal protein S16-2, chloroplastic/mitochondrial [K02959]
122660392: 30S ribosomal protein S17-like [K02961]
122670873: 30S ribosomal protein S17, chloroplastic [K02961]
122647128: ribosomal protein S19, mitochondrial [K02965]
122647136: ribosomal protein S19, mitochondrial [K02965]
122652705: 30S ribosomal protein S20, chloroplastic isoform X1 [K02968]
122652447: uncharacterized protein LOC122652447 [K02970]
122666900: uncharacterized protein LOC122666900 [K02970]
122646106: uncharacterized protein LOC122646106 [K17402]
122663855: uncharacterized protein LOC122663855 [K17402]
122671044: 28S ribosomal protein S29, mitochondrial [K17408]
122639370: 28S ribosomal protein S33, mitochondrial-like [K17411]
122652097: 28S ribosomal protein S33, mitochondrial-like [K17411]
122646604: uncharacterized protein LOC122646604 isoform X1 [K17413]
122659888: protein GAMETE CELL DEFECTIVE 1, mitochondrial [K27351]
122642071: 30S ribosomal protein 2, chloroplastic [K28431]
122653089: 30S ribosomal protein 3, chloroplastic-like [K19032]
122666229: 30S ribosomal protein 3, chloroplastic [K19032]
122649960: 30S ribosomal protein S31, mitochondrial-like [K19033]
122652942: 30S ribosomal protein S31, chloroplastic [K19033]
122664345: 30S ribosomal protein S31, mitochondrial-like [K19033]
122668040: 60S ribosomal protein L3 [K02925]
122669361: 60S ribosomal protein L3-like [K02925]
122670096: 60S ribosomal protein L3-2 [K02925]
122647231: 60S ribosomal protein L4-like [K02930]
122652082: 60S ribosomal protein L4 [K02930]
122656571: 60S ribosomal protein L5 [K02932]
122667392: 60S ribosomal protein L5-like [K02932]
122642557: 60S ribosomal protein L6-like [K02934]
122643151: 60S ribosomal protein L6 [K02934]
122661838: 60S ribosomal protein L6-like [K02934]
122650495: 60S ribosomal protein L7-3-like [K02937]
122660367: 60S ribosomal protein L7-4 [K02937]
122662394: 60S ribosomal protein L7-4-like [K02937]
122666954: 60S ribosomal protein L7-2-like [K02937]
122652379: 60S ribosomal protein L7a-2-like [K02936]
122653609: 60S ribosomal protein L7a-2 [K02936]
122664079: 60S ribosomal protein L7a-2-like [K02936]
122640759: 60S ribosomal protein L8-like isoform X1 [K02938]
122657427: 60S ribosomal protein L8-1 [K02938]
122662034: 60S ribosomal protein L8 [K02938]
122649129: 60S ribosomal protein L9 [K02940]
122662022: 60S ribosomal protein L9-like [K02940]
122664896: 60S ribosomal protein L9-like [K02940]
122648659: 60S ribosomal protein L10 [K02866]
122652304: 60S ribosomal protein L10-like [K02866]
122640046: 60S ribosomal protein L10a [K02865]
122648491: 60S ribosomal protein L10a-like [K02865]
122665042: 60S ribosomal protein L10a-like [K02865]
122640901: 60S ribosomal protein L11 [K02868]
122652724: 60S ribosomal protein L11-like [K02868]
122652501: 60S ribosomal protein L12 [K02870]
122656563: 60S ribosomal protein L12 [K02870]
122661774: 60S ribosomal protein L13-1 [K02873]
122661775: 60S ribosomal protein L13-1 [K02873]
122656364: 60S ribosomal protein L13a-4 [K02872]
122667854: 60S ribosomal protein L13a-2 [K02872]
122642349: 60S ribosomal protein L14-2 [K02875]
122655506: 60S ribosomal protein L14-2-like [K02875]
122639394: 60S ribosomal protein L15 [K02877]
122639395: 60S ribosomal protein L15 [K02877]
122654345: 60S ribosomal protein L17-2-like [K02880]
122671614: 60S ribosomal protein L17-2 [K02880]
122672245: 60S ribosomal protein L17-like [K02880]
122672251: 60S ribosomal protein L17-like [K02880]
122652079: 60S ribosomal protein L18-3-like [K02883]
122654722: 60S ribosomal protein L18-2-like [K02883]
122658068: 60S ribosomal protein L18-2-like [K02883]
122670044: 60S ribosomal protein L18-2 [K02883]
122650202: 60S ribosomal protein L18a-like protein [K02882]
122656695: 60S ribosomal protein L18a [K02882]
122657082: 60S ribosomal protein L18a-like protein [K02882]
122669983: 60S ribosomal protein L18a-like [K02882]
122644125: 60S ribosomal protein L19-2-like [K02885]
122651598: 60S ribosomal protein L19-1 isoform X1 [K02885]
122660110: 60S ribosomal protein L19-2-like isoform X1 [K02885]
122668372: 60S ribosomal protein L19-3-like [K02885]
122670129: 60S ribosomal protein L19-2-like [K02885]
122642611: 60S ribosomal protein L21-1 [K02889]
122644099: 60S ribosomal protein L21-1-like [K02889]
122651712: 60S ribosomal protein L21-1-like [K02889]
122656642: 60S ribosomal protein L22-2-like [K02891]
122656974: 60S ribosomal protein L22-3 [K02891]
122669773: 60S ribosomal protein L22-2-like [K02891]
122664226: 60S ribosomal protein L23 [K02894]
122667742: 60S ribosomal protein L23 [K02894]
122667743: 60S ribosomal protein L23 [K02894]
122645711: 60S ribosomal protein L23A-like [K02893]
122651335: 60S ribosomal protein L23A-like [K02893]
122658034: 60S ribosomal protein L23A-like [K02893]
122663688: 60S ribosomal protein L23A [K02893]
122641863: 60S ribosomal protein L24 [K02896]
122650162: probable ribosome biogenesis protein RLP24 [K02896]
122659630: probable ribosome biogenesis protein RLP24 [K02896]
122666234: 60S ribosomal protein L24-like [K02896]
122645912: 60S ribosomal protein L26-1-like [K02898]
122651989: 60S ribosomal protein L26-1-like [K02898]
122639429: 60S ribosomal protein L27-3-like [K02901]
122639847: 60S ribosomal protein L27 [K02901]
122640435: 60S ribosomal protein L27a-3-like [K02900]
122645712: 60S ribosomal protein L27a-3-like [K02900]
122646241: 60S ribosomal protein L27a-3-like [K02900]
122652164: 60S ribosomal protein L27a-3-like [K02900]
122656612: 60S ribosomal protein L27a-3 [K02900]
122670849: 60S ribosomal protein L27a-3-like [K02900]
122655594: 60S ribosomal protein L28-2-like [K02903]
122667580: 60S ribosomal protein L28-2-like [K02903]
122640086: 60S ribosomal protein L29-2-like [K02905]
122642954: 60S ribosomal protein L29-1-like [K02905]
122646569: 60S ribosomal protein L29-1-like [K02905]
122650011: 60S ribosomal protein L29-1-like [K02905]
122657731: 60S ribosomal protein L29-1-like [K02905]
122659703: 60S ribosomal protein L29-1-like [K02905]
122659978: 60S ribosomal protein L29-1-like [K02905]
122662521: 60S ribosomal protein L29-1-like [K02905]
122669053: 60S ribosomal protein L29-1-like [K02905]
122669167: 60S ribosomal protein L29-1-like [K02905]
122640925: 60S ribosomal protein L30-like [K02908]
122656436: 60S ribosomal protein L30-like [K02908]
122671016: 60S ribosomal protein L30 [K02908]
122640689: 60S ribosomal protein L31-like [K02910]
122641460: 60S ribosomal protein L31 [K02910]
122656886: 60S ribosomal protein L31 [K02910]
122669667: 60S ribosomal protein L31-like [K02910]
122648461: 60S ribosomal protein L32-1-like [K02912]
122650152: 60S ribosomal protein L32-1 [K02912]
122667902: 60S ribosomal protein L32-1-like [K02912]
122669103: 60S ribosomal protein L32-1-like [K02912]
122655600: 60S ribosomal protein L34 isoform X1 [K02915]
122670559: 60S ribosomal protein L34-like isoform X1 [K02915]
122671725: 60S ribosomal protein L34-like [K02915]
122645955: 60S ribosomal protein L35-like isoform X1 [K02918]
122646850: 60S ribosomal protein L35-like [K02918]
122652076: 60S ribosomal protein L35-like [K02918]
122670507: 60S ribosomal protein L35-like [K02918]
122639714: 60S ribosomal protein L35a-1-like [K02917]
122645952: 60S ribosomal protein L35a-1 [K02917]
122666264: 60S ribosomal protein L35a-1-like [K02917]
122650211: 60S ribosomal protein L36-3-like [K02920]
122661825: 60S ribosomal protein L36-2-like [K02920]
122666231: 60S ribosomal protein L36-2-like [K02920]
122649700: 60S ribosomal protein L37-1 [K02922]
122653704: 60S ribosomal protein L37-3-like [K02922]
122672169: 60S ribosomal protein L37-1-like [K02922]
122648382: 60S ribosomal protein L37a [K02921]
122653226: 60S ribosomal protein L37a-1-like isoform X1 [K02921]
122664822: 60S ribosomal protein L37a [K02921]
122646773: 60S ribosomal protein L38 isoform X1 [K02923]
122653915: 60S ribosomal protein L38 [K02923]
122646874: 60S ribosomal protein L39-like [K02924]
122652052: 60S ribosomal protein L39 [K02924]
122656681: 60S ribosomal protein L39 [K02924]
122658792: 60S ribosomal protein L39-like [K02924]
122664877: 60S ribosomal protein L39-like [K02924]
122667992: 60S ribosomal protein L39 [K02924]
122651205: ubiquitin-like [K02927]
122661329: ubiquitin-60S ribosomal protein L40 [K02927]
122663612: ubiquitin-60S ribosomal protein L40 [K02927]
122670629: ubiquitin-60S ribosomal protein L40 [K02927]
122641564: 60S ribosomal protein L44 [K02929]
122642342: 60S acidic ribosomal protein P0-like [K02941]
122651839: 60S acidic ribosomal protein P0-like [K02941]
122638990: 60S acidic ribosomal protein P1-like [K02942]
122664149: 60S acidic ribosomal protein P1-like [K02942]
122645470: 60S acidic ribosomal protein P2-like [K02943]
122655453: 60S acidic ribosomal protein P2-like isoform X1 [K02943]
122667236: 60S acidic ribosomal protein P2-like [K02943]
122667952: 60S acidic ribosomal protein P2-like isoform X1 [K02943]
122671790: 60S acidic ribosomal protein P2-1-like [K02943]
122671791: 60S acidic ribosomal protein P2-1-like isoform X1 [K02943]
122641081: 60S acidic ribosomal protein P3-like [K02942, K28397]
122644065: 50S ribosomal protein L1, chloroplastic isoform X1 [K02863]
122655485: 50S ribosomal protein L3-1, chloroplastic-like [K02906]
122659379: 50S ribosomal protein L3-2, mitochondrial-like [K02906]
122659896: 50S ribosomal protein L3, chloroplastic-like [K02906]
122662195: 50S ribosomal protein L3-2, mitochondrial-like [K02906]
122666761: 50S ribosomal protein L3-1, chloroplastic-like [K02906]
122667231: 50S ribosomal protein L3-1, chloroplastic-like [K02906]
122668956: 50S ribosomal protein L3, chloroplastic-like [K02906]
122651782: 50S ribosomal protein L4 [K02926]
122668355: 50S ribosomal protein L4, chloroplastic isoform X1 [K02926]
122640566: 50S ribosomal protein L6, chloroplastic [K02933]
122656465: 60S ribosomal protein L6, mitochondrial-like [K02933]
122662003: 60S ribosomal protein L6, mitochondrial-like [K02933]
122649479: 50S ribosomal protein L9 [K02939]
122652661: 50S ribosomal protein L9, chloroplastic [K02939]
122648447: 50S ribosomal protein L10, chloroplastic [K02864]
122652491: 54S ribosomal protein L19, mitochondrial-like [K02867]
122657579: 50S ribosomal protein L11-like [K02867]
122664755: 50S ribosomal protein L11-like [K02867]
122665177: 50S ribosomal protein L11 [K02867]
122638541: 50S ribosomal protein L7/L12 [K02935]
122639459: 50S ribosomal protein L7/L12-like [K02935]
122642039: 50S ribosomal protein L7/L12 [K02935]
122656317: 50S ribosomal protein L12, chloroplastic-like [K02935]
122661376: 50S ribosomal protein L7/L12 [K02935]
122651872: 50S ribosomal protein L13, chloroplastic [K02871]
122670050: 50S ribosomal protein L13 isoform X1 [K02871]
122639397: 50S ribosomal protein HLP, mitochondrial-like isoform X1 [K02874]
122647545: 50S ribosomal protein L14, chloroplastic [K02874]
122647548: 50S ribosomal protein L14, chloroplastic [K02874]
122647885: 50S ribosomal protein L14, chloroplastic-like [K02874]
122651820: 50S ribosomal protein HLP, mitochondrial-like isoform X1 [K02874]
122664730: 50S ribosomal protein L15, chloroplastic [K02876]
122666182: 50S ribosomal protein L15 [K02876]
122648433: 50S ribosomal protein L17, chloroplastic-like [K02879]
122660779: 50S ribosomal protein L17, chloroplastic [K02879]
122669815: 50S ribosomal protein L17-like [K02879]
122642010: 50S ribosomal protein L18, chloroplastic isoform X1 [K02881]
122648846: uncharacterized protein LOC122648846 [K02881]
122648911: uncharacterized protein LOC122648911 [K02881]
122649195: 50S ribosomal protein L18 [K02881]
122665733: uncharacterized protein LOC122665733 [K02881]
122662666: 50S ribosomal protein L19-1, chloroplastic-like [K02884]
122664744: 50S ribosomal protein L19-2, chloroplastic-like [K02884]
122647628: 50S ribosomal protein L20-like [K02887]
122645485: 50S ribosomal protein L21, mitochondrial-like [K02888]
122649579: 50S ribosomal protein L21, mitochondrial-like isoform X1 [K02888]
122662637: 50S ribosomal protein L21, chloroplastic [K02888]
122642830: 39S ribosomal protein L22, mitochondrial-like [K02890]
122651271: 50S ribosomal protein L22, chloroplastic-like [K02890]
122639422: uncharacterized protein LOC122639422 [K02892]
122653504: uncharacterized protein LOC122653504 [K02892]
122641609: 50S ribosomal protein L24-like [K02895]
122644792: 50S ribosomal protein L24, chloroplastic [K02895]
122670829: 50S ribosomal protein L24-like [K02895]
122641746: 50S ribosomal protein L25-like [K02897]
122641848: 50S ribosomal protein L25-like [K02897]
122662416: 50S ribosomal protein L25 [K02897]
122663486: 50S ribosomal protein L25-like [K02897]
122647344: 50S ribosomal protein L27, chloroplastic [K02899]
122648314: 50S ribosomal protein L27, chloroplastic-like [K02899]
122656183: 50S ribosomal protein L27-like [K02899]
122657107: 50S ribosomal protein L27, chloroplastic-like [K02899]
122662678: 50S ribosomal protein L27-like [K02899]
122640412: 54S ribosomal protein L24, mitochondrial [K02902]
122642432: 50S ribosomal protein L28, chloroplastic [K02902]
122669719: 50S ribosomal protein L29, chloroplastic [K02904]
122648747: 50S ribosomal protein L30 [K02907]
122658384: 50S ribosomal protein L31, chloroplastic [K02909]
122645698: uncharacterized protein LOC122645698 [K02911]
122666931: 50S ribosomal protein L33-like [K02913]
122649935: 50S ribosomal protein L34, chloroplastic [K02914]
122653836: uncharacterized protein LOC122653836 [K02914]
122656625: 50S ribosomal protein L35, chloroplastic [K02916]
122651277: uncharacterized protein LOC122651277 [K02919]
122663835: 39S ribosomal protein L41-A, mitochondrial-like [K17422]
122666721: 39S ribosomal protein L41-A, mitochondrial-like [K17422]
122639336: 54S ribosomal protein L51, mitochondrial [K17424]
122657388: uncharacterized protein LOC122657388 [K17426]
122639555: 39S ribosomal protein L46, mitochondrial [K17427]
122639770: 39S ribosomal protein L47, mitochondrial-like [K17428]
122666970: 39S ribosomal protein L47, mitochondrial-like [K17428]
122641548: uncharacterized protein LOC122641548 [K17434]
122663119: uncharacterized protein LOC122663119 [K17434]
122646205: 54S ribosomal protein L37, mitochondrial-like [K17435]
122671797: uncharacterized protein LOC122671797 isoform X1 [K17435]
122648514: peptidyl-tRNA hydrolase ICT1, mitochondrial [K15033; EC 3.1.1.29]
122646701: 50S ribosomal protein 5 alpha, chloroplastic isoform X1 [K19034]
122662822: 50S ribosomal protein 6, chloroplastic [K19035]
